Pathway: Homologous recombination - Daphnia pulicaria
KEGG pathway dpz03440
Organism: Daphnia pulicaria (Eukaryotes > Animals > other Arthropods > Crustaceans)
Genes are placed on KEGG's reference pathway by orthology. The organism may not use every step.
Class: Genetic Information Processing > Replication and repair

Interactions and regulation (reference wiring, genes placed by orthology)
Key: -> activation, -| inhibition, => induced expression, =| repressed expression, --- binding, -+- dissociation, ..> indirect effect, -/- lost interaction, ... state change.
rad50 --- mre11
rad50 is linked to 124329831 [NBN] (relation type not given)
124348852 [BRIP1] --- 124314397 [TOPBP1]

Genes
mtSSB (124350984): single-stranded DNA-binding protein, mitochondrial-like [K03111]
rad50 (124327571): DNA repair protein RAD50-like [K10866; EC 3.6.-.-]
mre11 (124343619): double-strand break repair protein MRE11-like [K10865]
124329831: nibrin-like isoform X1 [K10867]
tefu (124315090): serine-protein kinase ATM-like [K04728; EC 2.7.11.1]
124344153: BRCA1-associated RING domain protein 1-like [K10683]
124348852: Fanconi anemia group J protein homolog [K15362; EC 5.6.2.3]
124314397: DNA topoisomerase 2-binding protein 1-A-like [K10728]
124350691: BRISC and BRCA1-A complex member 2-like [K12173]
124312615: lys-63-specific deubiquitinase BRCC36-like [K11864; EC 3.4.19.-]
Sem1 (124351043): 26S proteasome complex subunit SEM1-like [K10881]
RpA-70 (124329381): replication protein A 70 kDa DNA-binding subunit-like [K07466]
124328846: replication protein A 32 kDa subunit-like [K10739]
124349822: uncharacterized protein LOC124349822 [K10740]
spn-A (124316409): DNA repair protein RAD51 homolog A-like [K04482]
124311228: DNA repair protein RAD52 homolog isoform X1 [K10873]
124320858: DNA repair protein RAD51 homolog 3-like isoform X1 [K10870]
Rad51D (124326017): DNA repair protein RAD51 homolog 4-like [K10871]
Xrcc2 (124315926): DNA repair protein XRCC2-like [K10879]
okr (124314601): DNA repair and recombination protein RAD54-like [K10875; EC 5.6.2.-]
124336888: DNA repair and recombination protein RAD54B-like [K10877; EC 5.6.2.-]
PolD1 (124325734): DNA polymerase delta catalytic subunit-like [K02327; EC 2.7.7.7]
PolD2 (124342008): DNA polymerase delta subunit 2-like [K02328]
124350652: DNA polymerase delta subunit 3-like [K03504]
Blm (124331674): Bloom syndrome protein homolog [K10901; EC 5.6.2.4]
Top3beta (124312873): DNA topoisomerase 3-beta-1-like [K03165; EC 5.6.2.1]
Top3alpha (124340830): DNA topoisomerase 3-alpha-like [K03165; EC 5.6.2.1]
mus81 (124337930): crossover junction endonuclease MUS81-like [K08991; EC 3.1.22.-]
mms4 (124327158): crossover junction endonuclease EME1-like [K10882; EC 3.1.22.-]
